Target: C9orf153
Organism: Homo sapiens
Evidence: text mining, prediction, high-throughput screens or automatic expansion of pathway diagrams; not curated as such by hand
Identifier: Q5TBE3
Protein name: Uncharacterized protein C9orf153

Text-mined or predicted regulation:
Transcription factors without a cited paper, each regulates transcription of C9orf153: CTCF, FOXA1, HNF4A, SOX2 [PAZAR, DoRothEA confidence D]; STAT1 [HOCOMOCO, JASPAR, PAZAR, DoRothEA confidence C]